Valine, leucine, and isoleucine metabolism in Nisaea denitrificans DSM 18348
Subsystem of EMBL GEMs Nisaea denitrificans DSM 18348, a genome-scale metabolic model of Nisaea denitrificans DSM 18348. It holds 19 reactions and 28 genes.
The model file names no subsystems; reactions are grouped by the subsystem or pathway that their identifiers have in BiGG, VMH, KEGG or MetaCyc, so a group may be only a fragment of its pathway.

1. 3-hydroxyisobutyryl-CoA hydrolase (3HBCOAHL), EC 3.1.2.4
   H2O + (S)-3-Hydroxyisobutyryl-CoA → CoA + H+ + 3-Hydroxy-2-methylpropanoate  (cytosol)
   Genes: WP_028465362.1

2. 3-hydroxyisobutyrate dehydrogenase (HIBDkt), EC 1.1.1.35
   NAD+ + 3-Hydroxy-2-methylpropanoate → H+ + NADH + (S)-Methylmalonate semialdehyde  (cytosol)
   Genes: WP_028464724.1 or WP_084608452.1

3. Acetolactate synthase (ACLS), EC 2.2.1.6
   H+ + 2 Pyruvate → (S)-2-Acetolactate + CO2  (cytosol)
   Genes: WP_028466031.1 or WP_028466992.1 or (WP_028465503.1 and WP_028465504.1)

4. Ketol-acid reductoisomerase (2,3-dihydroxy-3-methylbutanoate) (KARA1), EC 1.1.1.86
   (R)-2,3-Dihydroxy-3-methylbutanoate + NADP+ ⇌ (S)-2-Acetolactate + H+ + NADPH  (cytosol)
   Genes: WP_028465502.1

5. Acyl CoA dehydrogenase  isobutyryl CoA (ACOADH2), EC 1.3.99.2
   O2 + 2 Isobutyryl-CoA → 2 H2O + 2 2-Methylprop-2-enoyl-CoA  (cytosol)
   Genes: WP_028464722.1

6. Dihydroxy-acid dehydratase (2,3-dihydroxy-3-methylbutanoate) (DHAD1), EC 4.2.1.9
   (R)-2,3-Dihydroxy-3-methylbutanoate → 3-Methyl-2-oxobutanoate + H2O  (cytosol)
   Genes: WP_028465343.1 or WP_028465457.1 or WP_028465932.1 or WP_051285304.1

7. 2-isopropylmalate synthase (IPPS), EC 2.3.3.13
   3-Methyl-2-oxobutanoate + Acetyl-CoA + H2O → 3-Carboxy-3-hydroxy-4-methylpentanoate + CoA + H+  (cytosol)
   Genes: WP_028465296.1 or WP_028465390.1 or WP_028467105.1

8. 2-isopropylmalate hydratase (IPPMIb), EC 4.2.1.33
   2-Isopropylmaleate + H2O ⇌ 3-Carboxy-3-hydroxy-4-methylpentanoate  (cytosol)

9. Valine transaminase (VALTA), EC 2.6.1.6
   2-Oxoglutarate + L-Valine ⇌ 3-Methyl-2-oxobutanoate + L-Glutamate  (cytosol)
   Genes: WP_028464908.1 or WP_028465170.1 or WP_028467181.1 or WP_036553211.1

10. Isoleucine transaminase (ILETA), EC 2.6.1.42
   2-Oxoglutarate + L-Isoleucine ⇌ (S)-3-Methyl-2-oxopentanoate + L-Glutamate  (cytosol)
   Genes: WP_028464908.1 or WP_028465170.1 or WP_028467181.1

11. Leucine transaminase (LEUTA), EC 2.6.1.67
   2-Oxoglutarate + L-Leucine ⇌ 4-Methyl-2-oxopentanoate + L-Glutamate  (cytosol)
   Genes: WP_028464908.1 or WP_036553211.1

12. Leucine transaminase (irreversible) (LEUTAi), EC 2.6.1.67
   4-Methyl-2-oxopentanoate + L-Glutamate → 2-Oxoglutarate + L-Leucine  (cytosol)
   Genes: WP_028464908.1 or WP_028465170.1 or WP_028467181.1

13. 3-isopropylmalate dehydrogenase (IPMD), EC 1.1.1.85
   3-Carboxy-2-hydroxy-4-methylpentanoate + NAD+ → 3-Carboxy-4-methyl-2-oxopentanoate + H+ + NADH  (cytosol)
   Genes: WP_028464489.1 or WP_028466134.1

14. 2-Oxo-4-methyl-3-carboxypentanoate decarboxylation (OMCDC), EC 1.1.1.85
   3-Carboxy-4-methyl-2-oxopentanoate + H+ → 4-Methyl-2-oxopentanoate + CO2  (cytosol)
   Genes: WP_028464489.1 (can also be spontaneous)

15. 3-isopropylmalate dehydratase (IPPMIa), EC 4.2.1.33
   3-Carboxy-2-hydroxy-4-methylpentanoate ⇌ 2-Isopropylmaleate + H2O  (cytosol)

16. L-threonine deaminase (THRD_L), EC 4.3.1.19
   L-Threonine → 2-Oxobutanoate + Ammonium  (cytosol)
   Genes: WP_028464691.1 or WP_028466476.1 or WP_028467195.1 or WP_028467338.1 or WP_036553385.1 or WP_084608230.1

17. 2-aceto-2-hydroxybutanoate synthase (ACHBS), EC 2.2.1.6
   2-Oxobutanoate + H+ + Pyruvate → (S)-2-Aceto-2-hydroxybutanoate + CO2  (cytosol)
   Genes: WP_028466031.1 or (WP_028465503.1 and WP_028465504.1)

18. Ketol-acid reductoisomerase (2-Acetolactate) (KARA2), EC 1.1.1.86
   (S)-2-Aceto-2-hydroxybutanoate + H+ + NADPH ⇌ (R)-2,3-Dihydroxy-3-methylpentanoate + NADP+  (cytosol)
   Genes: WP_028465502.1

19. Dihydroxy-acid dehydratase (2,3-dihydroxy-3-methylpentanoate) (DHAD2), EC 4.2.1.9
   (R)-2,3-Dihydroxy-3-methylpentanoate → (S)-3-Methyl-2-oxopentanoate + H2O  (cytosol)
   Genes: WP_028465457.1 or WP_028465932.1 or WP_051285304.1